Organism: Mus musculus
Source: Rat Genome Database disease ontology annotations
Evidence codes: ISO sequence orthology

Genes annotated directly (1):
- Thpo (thrombopoietin): ISO from OMIM; ISO from ClinVar PMID:25741868

Disease: Thrombocytopenia 9
An autosomal dominant condition characterized by low platelet counts in the absence of significant bleeding tendency. Caused by heterozygous mutation in the THPO gene on chromosome 3q27.
Identifier: DOID:9006669
Synonyms: THC9; Thrombocytopenia, autosomal dominant 9
Parent terms: is a thrombocytopenia
